Organism: Secale cereale
Source: MapMan bin assignment (PLAZA 5.0)

Subgroup 1 (13):
GWHGASIY006335, GWHGASIY008829, GWHGASIY009135, GWHGASIY010998, GWHGASIY010999, GWHGASIY011005, GWHGASIY011006, GWHGASIY018603, GWHGASIY024889, GWHGASIY031827, GWHGASIY038906, GWHGASIY040093, GWHGASIY040101

Regulatory protein (5):
GWHGASIY001252, GWHGASIY002844, GWHGASIY002846, GWHGASIY020996, GWHGASIY032975

MapMan bin: RNA processing > RNA 3'-end processing > mRNA polyadenylation > poly(A) RNA polymerase activity
Identifier: 16.3.1.1
Parent bin: RNA processing > RNA 3'-end processing > mRNA polyadenylation
Child terms with annotated genes: RNA processing > RNA 3'-end processing > mRNA polyadenylation > poly(A) RNA polymerase activity > poly(A) RNA polymerase (13); RNA processing > RNA 3'-end processing > mRNA polyadenylation > poly(A) RNA polymerase activity > poly(A) RNA polymerase regulatory protein (5)
